Biotin biosynthesis in Phnomibacter ginsenosidimutans SB-02

Genome GCF_009740285.1 (Bacteroidota); 3 of 8 orthologous groups present.

- UbiE, Ubiquinone/menaquinone biosynthesis C-methylase UbiE/MenG (COG2226): GLV81_RS05550 (WP_157477573.1, 247 aa), GLV81_RS06530 (WP_157477897.1, 245 aa), GLV81_RS11020 (WP_157478913.1, 233 aa), GLV81_RS11825 (WP_157479046.1, 247 aa), GLV81_RS16215 (WP_246186083.1, 256 aa), GLV81_RS17795 (WP_157480198.1, 353 aa)
- BioF, 7-keto-8-aminopelargonate synthetase (COG0156; EC 2.3.1.47): GLV81_RS06415 (WP_157477850.1, 419 aa), GLV81_RS08550 (WP_157478495.1, 347 aa), GLV81_RS16570 (WP_157479859.1, 395 aa)
- BirA2, Biotin-protein ligase (COG0340; EC 6.3.4.15): GLV81_RS02680 (WP_157476622.1, 236 aa)
Not found in this genome: CypX (COG2124), BioW (COG1424), BioA (COG0161), BioD (COG0132), BioB (COG0502)
